AGORA2 Treponema medium ATCC 700293: Galactose metabolism
Organism: Treponema medium ATCC 700293
5 reactions and 5 genes.

- H2O + Lactose -> D-Galactose + D-glucose in the cytosol. b-galactosidase (EC 3.2.1.23), encoded by HMPREF9195_RS08220 or HMPREF9195_RS08235.
- ATP + D-Galactose -> ADP + D-galactopyranose 1-phosphate + H+ in the cytosol. Galactokinase (EC 2.7.1.6), encoded by HMPREF9195_RS04955 or HMPREF9195_RS08420.
- D-galactopyranose 1-phosphate + UDPglucose <-> D-Glucose 1-phosphate + UDP-D-galactose(2-) in the cytosol. UDPglucose-Hexose-1-Phosphate Uridylyltransferase (EC 2.7.7.12), no gene assigned.
- D-Glucose 1-phosphate + H+ + UTP <-> Diphosphate + UDPglucose in the cytosol. UTP-Glucose-1-Phosphate Uridylyltransferase (EC 2.7.7.9), no gene assigned.
- UDPglucose <-> UDP-D-galactose(2-) in the cytosol. UDPglucose 4-Epimerase (EC 5.1.3.2), encoded by HMPREF9195_RS04450.